Membrane Lipid Metabolism in Rhodococcus jostii RHA1
Subsystem of EMBL GEMs Rhodococcus jostii RHA1, a genome-scale metabolic model of Rhodococcus jostii RHA1. It holds 50 reactions and 37 genes.
The model file names no subsystems; reactions are grouped by the subsystem or pathway that their identifiers have in BiGG, VMH, KEGG or MetaCyc, so a group may be only a fragment of its pathway.

reaction | equation | compartment | EC | gene rule | PMID
ACOAD1f: Acyl-CoA dehydrogenase (butanoyl-CoA) | Butanoyl-CoA + Flavin adenine dinucleotide oxidized <-> Crotonoyl-CoA + Flavin adenine dinucleotide reduced | cytosol | 1.3.99.3 | WP_009474614.1 or WP_011595436.1 or WP_011597839.1 or WP_011597929.1 or WP_011598801.1 or WP_011599091.1 | -
ECOAH1: 3-hydroxyacyl-CoA dehydratase (3-hydroxybutanoyl-CoA) | (S)-3-Hydroxybutanoyl-CoA <-> Crotonoyl-CoA + H2O | cytosol | 4.2.1.55 | WP_009480294.1 or WP_011594833.1 or WP_011595070.1 or WP_011595083.1 or WP_011595388.1 or WP_011596484.1 or WP_011597078.1 or WP_011598351.1 or WP_011598614.1 or WP_011600310.1 | -
ACOAD2f: Acyl-CoA dehydrogenase (hexanoyl-CoA) | Flavin adenine dinucleotide oxidized + Hexanoyl-CoA (n-C6:0CoA) <-> Flavin adenine dinucleotide reduced + Trans-Hex-2-enoyl-CoA | cytosol | 1.3.99.3 | WP_009474614.1 or WP_011595436.1 or WP_011597839.1 or WP_011597929.1 or WP_011598801.1 or WP_011599091.1 | -
ECOAH2: 3-hydroxyacyl-CoA dehydratase (3-hydroxyhexanoyl-CoA) | (S)-3-Hydroxyhexanoyl-CoA <-> H2O + Trans-Hex-2-enoyl-CoA | cytosol | 4.2.1.74 | WP_009480294.1 or WP_011594833.1 or WP_011595070.1 or WP_011595083.1 or WP_011595388.1 or WP_011596484.1 or WP_011597078.1 or WP_011598351.1 or WP_011598614.1 or WP_011600142.1 or WP_011600310.1 | -
ACOAD3f: Acyl-CoA dehydrogenase (octanoyl-CoA) | Flavin adenine dinucleotide oxidized + Octanoyl-CoA (n-C8:0CoA) <-> Flavin adenine dinucleotide reduced + Trans-Oct-2-enoyl-CoA | cytosol | 1.3.99.3 | WP_009474614.1 or WP_011595436.1 or WP_011597839.1 or WP_011597929.1 or WP_011598801.1 or WP_011599091.1 | -
ECOAH3: 3-hydroxyacyl-CoA dehydratase (3-hydroxyoctanoyl-CoA) | (S)-3-Hydroxyoctanoyl-CoA <-> H2O + Trans-Oct-2-enoyl-CoA | cytosol | 4.2.1.74 | WP_009480294.1 or WP_011594833.1 or WP_011595070.1 or WP_011595083.1 or WP_011595388.1 or WP_011596484.1 or WP_011597078.1 or WP_011598351.1 or WP_011598614.1 or WP_011600142.1 or WP_011600310.1 | -
ACOAD5f: Acyl-CoA dehydrogenase (dodecanoyl-CoA) | Dodecanoyl-CoA (n-C12:0CoA) + Flavin adenine dinucleotide oxidized -> Trans-Dodec-2-enoyl-CoA + Flavin adenine dinucleotide reduced | cytosol | 1.3.99.3 | WP_009474614.1 or WP_011595436.1 or WP_011597839.1 or WP_011597929.1 or WP_011598801.1 or WP_011599091.1 | -
ECOAH5: 3-hydroxyacyl-CoA dehydratase (3-hydroxydodecanoyl-CoA) | (S)-3-Hydroxydodecanoyl-CoA <-> Trans-Dodec-2-enoyl-CoA + H2O | cytosol | 4.2.1.74 | WP_009480294.1 or WP_011594833.1 or WP_011595070.1 or WP_011595083.1 or WP_011595388.1 or WP_011596484.1 or WP_011597078.1 or WP_011598351.1 or WP_011598614.1 or WP_011600310.1 | -
ACOAD6f: Acyl-CoA dehydrogenase (tetradecanoyl-CoA) | Flavin adenine dinucleotide oxidized + Tetradecanoyl-CoA (n-C14:0CoA) <-> Flavin adenine dinucleotide reduced + Trans-Tetradec-2-enoyl-CoA | cytosol | 1.3.99.3 | WP_009474614.1 or WP_011595436.1 or WP_011597839.1 or WP_011597929.1 or WP_011598801.1 or WP_011599091.1 | -
CTECOAI6: 3-cis-2-trans-enoyl-CoA isomerase | Tetradecenoyl-CoA (n-C14:1CoA) <-> Trans-Tetradec-2-enoyl-CoA | cytosol | 5.3.3.8 | WP_011594833.1 or WP_011595070.1 or WP_011595083.1 or WP_011595388.1 or WP_011596484.1 or WP_011597078.1 or WP_011598351.1 or WP_011598614.1 or WP_011600310.1 | -
ECOAH6: 3-hydroxyacyl-CoA dehydratase (3-hydroxytetradecanoyl-CoA) | (S)-3-Hydroxytetradecanoyl-CoA <-> H2O + Trans-Tetradec-2-enoyl-CoA | cytosol | 4.2.1.74 | WP_009480294.1 or WP_011594833.1 or WP_011595070.1 or WP_011595083.1 or WP_011595388.1 or WP_011596484.1 or WP_011597078.1 or WP_011598351.1 or WP_011598614.1 or WP_011600142.1 or WP_011600310.1 | -
ACOAD8f: Acyl-CoA dehydrogenase (octadecanoyl-CoA) | Flavin adenine dinucleotide oxidized + Stearoyl-CoA (n-C18:0CoA) <-> Flavin adenine dinucleotide reduced + Trans-Octadec-2-enoyl-CoA | cytosol | - | WP_009474614.1 or WP_011595436.1 or WP_011597839.1 or WP_011597929.1 or WP_011598801.1 or WP_011599091.1 | -
CTECOAI8: 3-cis-2-trans-enoyl-CoA isomerase | Octadecenoyl-CoA (n-C18:1CoA) <-> Trans-Octadec-2-enoyl-CoA | cytosol | 5.3.3.8 | WP_011594833.1 or WP_011595070.1 or WP_011595083.1 or WP_011595388.1 or WP_011596484.1 or WP_011597078.1 or WP_011598351.1 or WP_011598614.1 or WP_011600310.1 | -
ECOAH8: 3-hydroxyacyl-CoA dehydratase (3-hydroxyoctadecanoyl-CoA) | (S)-3-Hydroxyoctadecanoyl-CoA <-> H2O + Trans-Octadec-2-enoyl-CoA | cytosol | 4.2.1.134 | WP_011594833.1 or WP_011595070.1 or WP_011595083.1 or WP_011595388.1 or WP_011596484.1 or WP_011597078.1 or WP_011598351.1 or WP_011598614.1 or WP_011600310.1 | -
CTECOAI7: 3-cis-2-trans-enoyl-CoA isomerase | Hexadecenoyl-CoA (n-C16:1CoA) <-> Trans-Hexadec-2-enoyl-CoA | cytosol | 5.3.3.8 | WP_011594833.1 or WP_011595070.1 or WP_011595083.1 or WP_011595388.1 or WP_011596484.1 or WP_011597078.1 or WP_011598351.1 or WP_011598614.1 or WP_011600310.1 | -
ACOAD7f: Acyl-CoA dehydrogenase (hexadecanoyl-CoA) | Flavin adenine dinucleotide oxidized + Palmitoyl-CoA (n-C16:0CoA) <-> Flavin adenine dinucleotide reduced + Trans-Hexadec-2-enoyl-CoA | cytosol | 1.3.99.3 | WP_009474614.1 or WP_011595436.1 or WP_011597839.1 or WP_011597929.1 or WP_011598801.1 or WP_011599091.1 | -
ECOAH7: 3-hydroxyacyl-CoA dehydratase (3-hydroxyhexadecanoyl-CoA) | (S)-3-Hydroxyhexadecanoyl-CoA <-> H2O + Trans-Hexadec-2-enoyl-CoA | cytosol | 4.2.1.74 | WP_009480294.1 or WP_011594833.1 or WP_011595070.1 or WP_011595083.1 or WP_011595388.1 or WP_011596484.1 or WP_011597078.1 or WP_011598351.1 or WP_011598614.1 or WP_011600142.1 or WP_011600310.1 | -
ACACT1r: Acetyl-CoA C-acetyltransferase | 2 Acetyl-CoA <-> Acetoacetyl-CoA + Coenzyme A | cytosol | 2.3.1.9 | WP_011594466.1 or WP_011594793.1 or WP_011595241.1 or WP_011595427.1 or WP_011595547.1 or WP_011596088.1 or WP_011596965.1 or WP_011597409.1 or WP_011597457.1 or WP_011597717.1 or WP_011599594.1 or WP_011600459.1 | -
HACD1: 3-hydroxyacyl-CoA dehydrogenase (acetoacetyl-CoA) | Acetoacetyl-CoA + H+ + Nicotinamide adenine dinucleotide - reduced <-> (S)-3-Hydroxybutanoyl-CoA + Nicotinamide adenine dinucleotide | cytosol | 1.1.1.35 | WP_011595006.1 or WP_011595546.1 or WP_011598614.1 | -
HACD1i: 3-hydroxyacyl-CoA dehydrogenase (acetoacetyl-CoA) | (S)-3-Hydroxybutanoyl-CoA + Nicotinamide adenine dinucleotide -> Acetoacetyl-CoA + H+ + Nicotinamide adenine dinucleotide - reduced | cytosol | 1.1.1.35 | WP_011596523.1 or WP_011598614.1 | -
KAT1: 3-ketoacyl-CoA thiolase | Acetoacetyl-CoA + Coenzyme A -> 2 Acetyl-CoA | cytosol | 2.3.1.9 | WP_011597409.1 or WP_011597717.1 | -
ACACT2r: Acetyl-CoA C-acyltransferase (butanoyl-CoA) (r) | Acetyl-CoA + Butanoyl-CoA <-> 3-Oxohexanoyl-CoA + Coenzyme A | cytosol | 2.3.1.9 | WP_011594793.1 or WP_011595241.1 or WP_011595427.1 or WP_011596088.1 or WP_011596965.1 or WP_011597409.1 or WP_011597457.1 or WP_011597717.1 | -
HACD2: 3-hydroxyacyl-CoA dehydrogenase (3-oxohexanoyl-CoA) | 3-Oxohexanoyl-CoA + H+ + Nicotinamide adenine dinucleotide - reduced <-> (S)-3-Hydroxyhexanoyl-CoA + Nicotinamide adenine dinucleotide | cytosol | 1.1.1.35 | WP_011595006.1 or WP_011595546.1 or WP_011598614.1 | -
HACD2i: 3-hydroxyacyl-CoA dehydrogenase (3-oxohexanoyl-CoA) | (S)-3-Hydroxyhexanoyl-CoA + Nicotinamide adenine dinucleotide -> 3-Oxohexanoyl-CoA + H+ + Nicotinamide adenine dinucleotide - reduced | cytosol | 1.1.1.35 | WP_011596523.1 or WP_011598614.1 | -
ACACT3r: Acetyl-CoA C-acyltransferase (hexanoyl-CoA) (r) | Acetyl-CoA + Hexanoyl-CoA (n-C6:0CoA) <-> 3-Oxooctanoyl-CoA + Coenzyme A | cytosol | 2.3.1.9 | WP_011595241.1 or WP_011595427.1 or WP_011596088.1 or WP_011596965.1 or WP_011597409.1 or WP_011597457.1 or WP_011597717.1 | -
HACD3: 3-hydroxyacyl-CoA dehydrogenase (3-oxooctanoyl-CoA) | 3-Oxooctanoyl-CoA + H+ + Nicotinamide adenine dinucleotide - reduced <-> (S)-3-Hydroxyoctanoyl-CoA + Nicotinamide adenine dinucleotide | cytosol | 1.1.1.35 | WP_011595006.1 or WP_011595546.1 or WP_011598614.1 | -
HACD3i: 3-hydroxyacyl-CoA dehydrogenase (3-oxooctanoyl-CoA) | (S)-3-Hydroxyoctanoyl-CoA + Nicotinamide adenine dinucleotide -> 3-Oxooctanoyl-CoA + H+ + Nicotinamide adenine dinucleotide - reduced | cytosol | 1.1.1.35 | WP_011596523.1 or WP_011598614.1 | -
ACACT4r: Acetyl-CoA C-acyltransferase (octanoyl-CoA) (r) | Acetyl-CoA + Octanoyl-CoA (n-C8:0CoA) <-> 3-Oxodecanoyl-CoA + Coenzyme A | cytosol | 2.3.1.9 | WP_011595241.1 or WP_011595427.1 or WP_011596088.1 or WP_011596965.1 or WP_011597409.1 or WP_011597457.1 or WP_011597717.1 | -
HACD4: 3-hydroxyacyl-CoA dehydrogenase (3-oxodecanoyl-CoA) | 3-Oxodecanoyl-CoA + H+ + Nicotinamide adenine dinucleotide - reduced <-> (S)-3-Hydroxydecanoyl-CoA + Nicotinamide adenine dinucleotide | cytosol | 1.1.1.35 | WP_011595006.1 or WP_011595546.1 or WP_011598614.1 | -
ECOAH4: 3-hydroxyacyl-CoA dehydratase (3-hydroxydecanoyl-CoA) | (S)-3-Hydroxydecanoyl-CoA <-> Trans-Dec-2-enoyl-CoA + H2O | cytosol | 4.2.1.74 | WP_009480294.1 or WP_011594833.1 or WP_011595070.1 or WP_011595083.1 or WP_011595388.1 or WP_011596484.1 or WP_011597078.1 or WP_011598351.1 or WP_011598614.1 or WP_011600142.1 or WP_011600310.1 | -
ACOAD4f: Acyl-CoA dehydrogenase (decanoyl-CoA) | Decanoyl-CoA (n-C10:0CoA) + Flavin adenine dinucleotide oxidized <-> Trans-Dec-2-enoyl-CoA + Flavin adenine dinucleotide reduced | cytosol | 1.3.99.3 | WP_009474614.1 or WP_011595436.1 or WP_011597839.1 or WP_011597929.1 or WP_011598801.1 or WP_011599091.1 | -
HACD4i: 3-hydroxyacyl-CoA dehydrogenase (3-oxodecanoyl-CoA) | (S)-3-Hydroxydecanoyl-CoA + Nicotinamide adenine dinucleotide -> 3-Oxodecanoyl-CoA + H+ + Nicotinamide adenine dinucleotide - reduced | cytosol | 1.1.1.35 | WP_011596523.1 or WP_011598614.1 | -
ACACT6r: Acetyl-CoA C-acyltransferase (dodecanoyl-CoA) (r) | Acetyl-CoA + Dodecanoyl-CoA (n-C12:0CoA) <-> 3-Oxotetradecanoyl-CoA + Coenzyme A | cytosol | 2.3.1.9 | WP_011595241.1 or WP_011595427.1 or WP_011596088.1 or WP_011596965.1 or WP_011597409.1 or WP_011597457.1 or WP_011597717.1 | -
HACD6: 3-hydroxyacyl-CoA dehydrogenase (3-oxotetradecanoyl-CoA) | 3-Oxotetradecanoyl-CoA + H+ + Nicotinamide adenine dinucleotide - reduced <-> (S)-3-Hydroxytetradecanoyl-CoA + Nicotinamide adenine dinucleotide | cytosol | 1.1.1.35 | WP_011595006.1 or WP_011595546.1 or WP_011598614.1 | -
HACD6i: 3-hydroxyacyl-CoA dehydrogenase (3-oxotetradecanoyl-CoA) | (S)-3-Hydroxytetradecanoyl-CoA + Nicotinamide adenine dinucleotide -> 3-Oxotetradecanoyl-CoA + H+ + Nicotinamide adenine dinucleotide - reduced | cytosol | 1.1.1.35 | WP_011596523.1 or WP_011598614.1 | -
ACACT7r: Acetyl-CoA C-acyltransferase (tetradecanoyl-CoA) (r) | Acetyl-CoA + Tetradecanoyl-CoA (n-C14:0CoA) <-> 3-Oxohexadecanoyl-CoA + Coenzyme A | cytosol | 2.3.1.9 | WP_011595241.1 or WP_011595427.1 or WP_011596088.1 or WP_011596965.1 or WP_011597409.1 or WP_011597457.1 or WP_011597717.1 | -
HACD7: 3-hydroxyacyl-CoA dehydrogenase (3-oxohexadecanoyl-CoA) | 3-Oxohexadecanoyl-CoA + H+ + Nicotinamide adenine dinucleotide - reduced <-> (S)-3-Hydroxyhexadecanoyl-CoA + Nicotinamide adenine dinucleotide | cytosol | 1.1.1.35 | WP_011595006.1 or WP_011595546.1 or WP_011598614.1 | -
HACD7i: 3-hydroxyacyl-CoA dehydrogenase (3-oxohexadecanoyl-CoA) | (S)-3-Hydroxyhexadecanoyl-CoA + Nicotinamide adenine dinucleotide -> 3-Oxohexadecanoyl-CoA + H+ + Nicotinamide adenine dinucleotide - reduced | cytosol | 1.1.1.35 | WP_011596523.1 or WP_011598614.1 | -
ACACT8r: Acetyl-CoA acyltransferase (hexadecanoyl-CoA), (r) | 3-Oxooctadecanoyl-CoA + Coenzyme A <-> Acetyl-CoA + Palmitoyl-CoA (n-C16:0CoA) | cytosol | - | WP_011595241.1 or WP_011595427.1 or WP_011596965.1 or WP_011597409.1 or WP_011597717.1 | -
ACCOAC: Acetyl-CoA carboxylase | Acetyl-CoA + ATP + Bicarbonate -> ADP + H+ + Malonyl-CoA + Phosphate | cytosol | 6.4.1.2 | WP_011598242.1 and WP_041811959.1 | -
MCOATA: Malonyl-CoA-ACP transacylase | Acyl carrier protein + Malonyl-CoA <-> Coenzyme A + Malonyl-[acyl-carrier protein] | cytosol | 2.3.1.86 | WP_005247836.1 | -
KAS14: Beta-ketoacyl-ACP synthase | Acetyl-ACP + H+ + Malonyl-[acyl-carrier protein] -> Acyl carrier protein + Acetoacetyl-ACP + CO2 | cytosol | 2.3.1.86 | WP_009473962.1 | -
ACOATA: Acetyl-CoA ACP transacylase | Acyl carrier protein + Acetyl-CoA <-> Acetyl-ACP + Coenzyme A | cytosol | 2.3.1.86 | WP_009473962.1 or WP_011593390.1 | -
KAS15: Beta-ketoacyl-ACP synthase (2) | Acetyl-CoA + H+ + Malonyl-[acyl-carrier protein] -> Acetoacetyl-ACP + CO2 + Coenzyme A | cytosol | 2.3.1.180 | WP_009473962.1 or WP_011593390.1 | -
MACPD: Malonyl-ACP decarboxylase | H+ + Malonyl-[acyl-carrier protein] -> Acetyl-ACP + CO2 | cytosol | 4.1.1.87 | WP_009473962.1 | -
ACACT5r: Acetyl-CoA C-acyltransferase (decanoyl-CoA) (r) | 3-Oxododecanoyl-CoA + Coenzyme A -> Acetyl-CoA + Decanoyl-CoA (n-C10:0CoA) | cytosol | 2.3.1.9 | WP_011595241.1 or WP_011595427.1 or WP_011596088.1 or WP_011596965.1 or WP_011597409.1 or WP_011597457.1 or WP_011597717.1 | -
HACD5: 3-hydroxyacyl-CoA dehydrogenase (3-oxododecanoyl-CoA) | 3-Oxododecanoyl-CoA + H+ + Nicotinamide adenine dinucleotide - reduced <-> (S)-3-Hydroxydodecanoyl-CoA + Nicotinamide adenine dinucleotide | cytosol | 1.1.1.35 | WP_011595006.1 or WP_011595546.1 or WP_011598614.1 | -
HACD5i: 3-hydroxyacyl-CoA dehydrogenase (3-oxododecanoyl-CoA) | (S)-3-Hydroxydodecanoyl-CoA + Nicotinamide adenine dinucleotide -> 3-Oxododecanoyl-CoA + H+ + Nicotinamide adenine dinucleotide - reduced | cytosol | 1.1.1.35 | WP_011596523.1 or WP_011598614.1 | -
HACD8: 3-hydroxyacyl-CoA dehydrogenase (3-oxooctadecanoyl-CoA), peroxisomal | 3-Oxooctadecanoyl-CoA + H+ + Nicotinamide adenine dinucleotide - reduced <-> (S)-3-Hydroxyoctadecanoyl-CoA + Nicotinamide adenine dinucleotide | cytosol | 1.1.1.35 | WP_011595006.1 or WP_011595546.1 or WP_011598614.1 | -
HACD8i: 3-hydroxyacyl-CoA dehydrogenase (3-oxooctadecanoyl-CoA) | (S)-3-Hydroxyoctadecanoyl-CoA + Nicotinamide adenine dinucleotide -> 3-Oxooctadecanoyl-CoA + H+ + Nicotinamide adenine dinucleotide - reduced | cytosol | 1.1.1.35 | WP_011598614.1 | -